# Motor proteins - Pungitius pungitius (ninespine stickleback)
KEGG pathway ppug04814
Organism: Pungitius pungitius (ninespine stickleback) (Eukaryotes > Animals > Fishes > other Teleostei)
Derived from the reference map by orthology, which does not show that the pathway is active here.
Class: Cellular Processes > Cell motility

Genes
  119222244: dynactin subunit 1-like isoform X1 [K04648]
  dctn1b (119227262): dynactin subunit 1 isoform X1 [K04648]
  actb1 (119217665): actin, cytoplasmic 1 [K05692]
  actb2 (119219914): actin, cytoplasmic 2 [K05692]
  119224673: actin, cytoplasmic 3-like [K05692]
  119224674: actin, cytoplasmic 3-like [K05692]
  myl1 (119229145): myosin light chain 1, skeletal muscle isoform [K05738]
  119206996: troponin C, slow skeletal and cardiac muscles-like isoform X1 [K05865]
  tnnc1a (119222050): troponin C type 1a (slow) [K05865]
  119197059: tubulin alpha chain-like [K07374]
  119197060: tubulin alpha chain-like [K07374]
  119197061: tubulin alpha chain-like [K07374]
  119197062: tubulin alpha chain-like [K07374]
  119199260: tubulin alpha chain-like [K07374]
  tuba5 (119206804): LOW QUALITY PROTEIN: tubulin alpha 5 [K07374]
  119213919: tubulin alpha chain-like [K07374]
  119213920: tubulin alpha-1A chain-like [K07374]
  119214454: tubulin alpha chain-like [K07374]
  119218371: tubulin alpha chain-like isoform X1 [K07374]
  119220556: tubulin alpha-1C chain-like [K07374]
  119222326: tubulin alpha chain-like [K07374]
  tuba1c (119222327): tubulin alpha-1C chain [K07374]
  119222328: tubulin alpha chain [K07374]
  119222816: tubulin alpha-1B chain-like [K07374]
  119223778: tubulin alpha chain-like [K07374]
  119225264: tubulin alpha chain-like [K07374]
  119225390: tubulin alpha chain-like [K07374]
  119228860: tubulin alpha chain isoform X2 [K07374]
  119229060: tubulin alpha chain-like [K07374]
  tubb1 (119194112): tubulin beta-1 chain [K07375]
  tubb5 (119197249): tubulin beta-5 chain [K07375]
  tubb6 (119198705): tubulin, beta 6 class V isoform X1 [K07375]
  119209635: tubulin beta-2A chain-like [K07375]
  119217664: tubulin beta-4B chain-like [K07375]
  tubb4bl (119220497): tubulin beta-4B chain [K07375]
  tubb2b (119225188): tubulin beta-2b chain [K07375]
  119227964: tubulin beta-4B chain [K07375]
  myo3a (119198878): myosin-IIIa [K08834; EC 2.7.11.1]
  myo3b (119229040): myosin-IIIb isoform X1 [K08834; EC 2.7.11.1]
  119197561: tropomyosin alpha-4 chain-like isoform X1 [K09290]
  tpm3 (119218813): tropomyosin alpha-3 chain [K09290]
  myl2b (119224624): myosin, light chain 2b, regulatory, cardiac, slow isoform X1 [K10351]
  myl2a (119229953): myosin regulatory light chain 2a isoform X1 [K10351]
  myh11a (119217695): myosin-11a isoform X1 [K10352]
  119218152: myosin-9-like isoform X1 [K10352]
  myh10 (119218424): myosin-10 isoform X1 [K10352]
  119220044: myosin-10 isoform X1 [K10352]
  119220830: myosin-11-like [K10352]
  119220985: myosin-9-like isoform X1 [K10352]
  myo1ea (119194454): unconventional myosin-Ie isoform X1 [K10356]
  myo1eb (119197767): myosin IEb [K10356]
  119213285: unconventional myosin-Ic-like isoform X1 [K10356]
  myo1d (119213428): unconventional myosin-Id [K10356]
  119215048: unconventional myosin-Ic-like isoform X1 [K10356]
  myo1f (119216971): unconventional myosin-If [K10356]
  myo1g (119219203): unconventional myosin-Ig isoform X1 [K10356]
  myo1ha (119224694): unconventional myosin-Ih [K10356]
  myo1hb (119227089): unconventional myosin-Ih [K10356]
  myo1b (119229293): unconventional myosin-Ib isoform X1 [K10356]
  119196258: unconventional myosin-Va-like [K10357]
  myo5c (119196259): unconventional myosin-Vc [K10357]
  si:dkey-110c1.10 (119216647): unconventional myosin-Va [K10357]
  myo5b (119226899): unconventional myosin-Vb isoform X1 [K10357]
  myo5aa (119227497): unconventional myosin-Va isoform X1 [K10357]
  myo6a (119195347): myosin VIa isoform X1 [K10358]
  myo6b (119227764): myosin VIb [K10358]
  myo7ab (119215164): unconventional myosin-VIIa isoform X1 [K10359]
  myo7aa (119217704): myosin VIIAa [K10359]
  myo9aa (119195008): unconventional myosin-IXAa isoform X1 [K10360]
  myo9bl (119216175): si:zfos-588f8.1 isoform X1 [K10360]
  myo15b (119213238): unconventional myosin-XVB isoform X1 [K10361]
  myo15ab (119217493): unconventional myosin-XV [K10361]
  myo15aa (119220524): unconventional myosin-XV [K10361]
  119215260: unconventional myosin-XVIIIa-like isoform X1 [K10362]
  myo18ab (119222156): unconventional myosin-XVIIIa isoform X1 [K10362]
  119226967: LOW QUALITY PROTEIN: unconventional myosin-XVIIIb-like [K10362]
  119196369: F-actin-capping protein subunit alpha-2 [K10364]
  119223419: F-actin-capping protein subunit alpha-1-like [K10364]
  capza1a (119229911): F-actin-capping protein subunit alpha-1a [K10364]
  capzb (119229908): F-actin-capping protein subunit beta isoform X1 [K10365]
  119193873: troponin I, slow skeletal muscle-like [K10371]
  119196239: troponin I, cardiac muscle-like [K10371]
  119196240: troponin I, slow skeletal muscle [K10371]
  tnni1c (119196593): troponin I, skeletal, slow c [K10371]
  119211625: troponin I, slow skeletal muscle-like isoform X1 [K10371]
  tnni1a (119223163): troponin I, slow skeletal muscle [K10371]
  119212683: troponin T, slow skeletal muscle-like [K10372]
  tnnt1 (119220607): troponin T, slow skeletal muscle [K10372]
  tpm1 (119196361): tropomyosin alpha-1 chain isoform X1 [K10373]
  tpm2 (119226646): tropomyosin beta chain isoform X2 [K10373]
  tpma (119228236): tropomyosin alpha-1 chain isoform X1 [K10373]
  119209675: tropomyosin alpha-1 chain-like isoform X1 [K10375]
  tpm4a (119217253): tropomyosin 4a isoform X1 [K10375]
  tubd1 (119218757): tubulin delta chain isoform X1 [K10390]
  tube1 (119194728): tubulin epsilon chain isoform X1 [K10391]
  kif1ab (119207958): kinesin-like protein KIF1A isoform X1 [K10392]
  kif1aa (119216209): kinesin-like protein KIF1A isoform X1 [K10392]
  119221731: kinesin-like protein KIF1C isoform X1 [K10392]
  kif1b (119222829): kinesin-like protein KIF1B isoform X1 [K10392]
  kif2c (119209926): kinesin-like protein KIF2C isoform X3 [K10393]
  119224702: kinesin-like protein KIF2A isoform X1 [K10393]
  119225284: kinesin-like protein KIF24 isoform X2 [K10393]
  119226373: kinesin-like protein KIF2A isoform X1 [K10393]
  kif3a (119211125): kinesin-like protein KIF3A [K10394]
  kif4 (119215701): kinesin family member 4 [K10395]
  119198919: kinesin-1 heavy chain-like isoform X1 [K10396; EC 5.6.1.3]
  119209854: kinesin-1 heavy chain [K10396; EC 5.6.1.3]
  119212592: kinesin heavy chain-like [K10396; EC 5.6.1.3]
  kif5aa (119222469): kinesin family member 5Aa [K10396; EC 5.6.1.3]
  119229016: kinesin heavy chain-like [K10396; EC 5.6.1.3]
  kif5ab (119229964): kinesin heavy chain isoform X1 [K10396; EC 5.6.1.3]
  kif9 (119198534): kinesin-like protein KIF9 isoform X1 [K10397]
  kif6 (119227773): kinesin-like protein KIF6 isoform X1 [K10397]
  kif11 (119213890): kinesin-like protein KIF11 [K10398]
  kif15 (119227925): kinesin-like protein KIF15 [K10400]
  kif18a (119228448): kinesin-like protein KIF18A isoform X1 [K10401]
  zgc:56231 (119198605): kinesin-like protein KIF20A [K10402]
  119213424: kinesin-like protein KIF20A isoform X1 [K10402]
  kif20ba (119214506): kinesin-like protein KIF20B isoform X1 [K10402]
  kif20a (119215763): kinesin-like protein KIF20A isoform X1 [K10402]
  kif22 (119212619): kinesin-like protein KIF22 [K10403]
  119194573: kinesin-like protein KIF26B [K10404]
  119195283: kinesin-like protein KIF26A [K10404]
  kif26ba (119225161): kinesin-like protein KIF26B isoform X1 [K10404]
  kif26ab (119227795): kinesin-like protein KIF26A isoform X1 [K10404]
  kifc1 (119219733): kinesin-like protein KIFC1 [K10405; EC 5.6.1.4]
  kifc3 (119194082): kinesin-like protein KIFC3 [K10406]
  si:ch211-257p13.3 (119198143): kinesin-like protein KIFC3 isoform X1 [K10406]
  kifl (119225130): uncharacterized protein si:dkey-96l17.6 [K10406]
  klc3 (119214172): kinesin light chain 3 isoform X3 [K10407]
  klc1b (119214452): kinesin light chain 1b isoform X1 [K10407]
  klc2 (119223502): kinesin light chain 2 [K10407]
  klc1a (119227837): kinesin light chain 1 isoform X1 [K10407]
  119194124: dynein axonemal heavy chain 8-like [K10408]
  dnah5 (119197447): dynein axonemal heavy chain 5 [K10408]
  si:dkey-233k19.3 (119197665): dynein axonemal heavy chain 11 [K10408]
  dnah9l (119209560): dynein axonemal heavy chain 11 [K10408]
  dnah2 (119218381): dynein axonemal heavy chain 2 [K10408]
  dnah12 (119223366): dynein axonemal heavy chain 12 [K10408]
  dnah10 (119225152): dynein axonemal heavy chain 10 [K10408]
  dnah7 (119228456): dynein axonemal heavy chain 7 [K10408]
  dnai1.2 (119194188): dynein, axonemal, intermediate chain 1, paralog 2 [K10409]
  119197577: axonemal dynein light intermediate polypeptide 1-like isoform X1 [K10410]
  119197633: axonemal dynein light intermediate polypeptide 1-like [K10410]
  119197967: axonemal dynein light intermediate polypeptide 1-like [K10410]
  119198010: 33 kDa inner dynein arm light chain, axonemal-like [K10410]
  119198037: axonemal dynein light intermediate polypeptide 1-like isoform X1 [K10410]
  dnal1 (119228029): dynein axonemal light chain 1 isoform X1 [K10411]
  119218675: dynein axonemal light chain 4 [K10412]
  dync1h1 (119227954): cytoplasmic dynein 1 heavy chain 1 [K10413]
  dync2h1 (119212958): dynein cytoplasmic 2 heavy chain 1 [K10414]
  119209239: dynein, cytoplasmic 1, intermediate chain 2a-like isoform X1 [K10415]
  dync1i1a (119219303): cytoplasmic dynein 1 intermediate chain 1 isoform X1 [K10415]
  dync1i2a (119228657): dynein, cytoplasmic 1, intermediate chain 2a isoform X1 [K10415]
  dync1li1 (119219522): cytoplasmic dynein 1 light intermediate chain 1 [K10416]
  dync1li2 (119225048): cytoplasmic dynein 1 light intermediate chain 2 isoform X1 [K10416]
  dync2li1 (119213756): cytoplasmic dynein 2 light intermediate chain 1 [K10417]
  dynll2b (119215452): dynein, light chain, LC8-type 2b [K10418]
  dynll2a (119217027): dynein, light chain, LC8-type 2a [K10418]
  dynll1 (119225265): dynein light chain 1, cytoplasmic [K10418]
  dynlrb1 (119194208): dynein light chain roadblock-type 1 [K10419]
  119195715: dynein light chain roadblock-type 2-like [K10419]
  dynlt1b (119194715): dynein light chain Tctex-type 1 [K10420]
  119221107: dynein light chain Tctex-type 3-like [K10420]
  119229287: dynein light chain Tctex-type 3-like isoform X1 [K10420]
  dctn2 (119230154): dynactin subunit 2 [K10424]
  dctn3 (119197636): dynactin subunit 3 [K10425]
  dctn4 (119211118): dynactin subunit 4 isoform X1 [K10426]
  dctn5 (119220396): dynactin subunit 5 [K10427]
  119218093: dynactin subunit 6-like [K10428]
  119222518: dynactin subunit 6-like [K10428]
  dnai2b (119219126): dynein axonemal intermediate chain 2 [K11143]
  cenpe (119194942): centromeric protein E [K11498]
  119222365: troponin C, skeletal muscle [K12042]
  119223754: troponin C, skeletal muscle isoform X1 [K12042]
  119195962: troponin I, fast skeletal muscle-like [K12043]
  119196615: troponin I, fast skeletal muscle-like [K12043]
  119196617: troponin I, fast skeletal muscle-like [K12043]
  119196618: troponin I, fast skeletal muscle-like [K12043]
  119196696: troponin I, fast skeletal muscle-like isoform X1 [K12043]
  119228695: troponin I, fast skeletal muscle-like [K12043]
  tnnt2c (119211482): troponin T2c, cardiac [K12045]
  tnnt2a (119223158): troponin T type 2a (cardiac) [K12045]
  119230224: troponin T, cardiac muscle isoforms-like [K12045]
  tnnt3a (119196070): troponin T type 3a (skeletal, fast) isoform X2 [K12046]
  119196424: troponin T, fast skeletal muscle isoforms-like [K12046]
  acta2 (119212842): actin, aortic smooth muscle [K12313]
  actc1a (119195173): actin, alpha cardiac muscle 1a [K12314]
  acta1b (119196063): actin alpha 1, skeletal muscle b [K12314]
  119227458: actin, alpha cardiac muscle 1 [K12314]
  119227655: actin, alpha cardiac muscle-like [K12314]
  myo10 (119208996): unconventional myosin-X isoform X1 [K12559]
  myo10l1 (119227561): unconventional myosin-X [K12559]
  myo10l3 (119228991): unconventional myosin-X [K12559]
  myl13 (119207582): myosin, light chain 13 [K12749]
  119226172: myosin light chain 4-like [K12750]
  myl6 (119194117): myosin light polypeptide 6 [K12751]
  zgc:153867 (119221900): myosin light polypeptide 6 isoform X2 [K12751]
  myl7 (119225327): myosin regulatory light chain 2, atrial isoform [K12754]
  myl9b (119229437): myosin regulatory light polypeptide 9b [K12755]
  myl12.1 (119198820): myosin, light chain 12, genome duplicate 1 [K12757]
  myl12.2 (119209650): myosin, light chain 12, genome duplicate 2 [K12757]
  mylpfb (119212697): myosin regulatory light chain 2, skeletal muscle [K12758]
  mylpfa (119220201): myosin regulatory light chain 2, skeletal muscle [K12758]
  stard9 (119227574): StAR-related lipid transfer protein 9 [K16491]
  hook3 (119226485): protein Hook homolog 3 isoform X1 [K16536]
  actr1b (119226776): actin related protein 1B [K16575]
  actr10 (119194838): actin-related protein 10 [K16576]
  bicdl2 (119215747): BICD family-like cargo adapter [K16756]
  si:ch211-235m3.5 (119222586): BICD family-like cargo adapter [K16756]
  bicdl1 (119225494): BICD family-like cargo adapter [K16756]
  134126960: BICD family-like cargo adapter [K16756]
  134129017: BICD family-like cargo adapter [K16756]
  134132780: BICD family-like cargo adapter [K16756]
  kif23 (119196092): kinesin-like protein KIF23 isoform X1 [K17387]
  119198513: kinesin-like protein KIF23 isoform X1 [K17387]
  myo16 (119228474): unconventional myosin-XVI isoform X1 [K17481]
  myh6 (119195230): myosin-6 [K17751]
  119198743: myosin-7-like isoform X2 [K17751]
  119209914: myosin-7 isoform X2 [K17751]
  119209915: myosin-7-like [K17751]
  119194794: kinesin-like protein KIF13B isoform X1 [K17914]
  kif13ba (119195249): kinesin-like protein KIF13B isoform X1 [K17914]
  kif13a (119197159): kinesin-like protein KIF13A isoform X2 [K17914]
  kif14 (119217204): kinesin-like protein KIF14 [K17915]
  kif16bb (119214516): uncharacterized protein kif16bb [K17916]
  kif16ba (119218066): kinesin-like protein KIF16B isoform X1 [K17916]
  kif25 (119194931): kinesin-like protein KIF25 [K18627]
  kif7 (119197024): kinesin-like protein kif7 [K18806]
  kif3b (119222472): kinesin-like protein KIF3B [K20196]
  119194977: kinesin-like protein KIF3C [K20197]
  119227719: kinesin-like protein KIF3B [K20197]
  kif17 (119194320): kinesin-like protein KIF17 [K20198]
  119209502: unconventional myosin-VIIb-like [K21868]
  myo7ba (119217014): unconventional myosin-VIIa [K21868]
  kif21a (119195790): kinesin-like protein KIF21A isoform X1 [K24185]
  119210021: kinesin-like protein KIF21A isoform X1 [K24185]
  kif21b (119230025): kinesin-like protein KIF21B isoform X1 [K24185]
  119225308: kinesin-like protein KIF27 [K24186]
  119195645: myosin heavy chain, fast skeletal muscle-like [K24220]
  119195646: myosin heavy chain, fast skeletal muscle-like [K24220]
  119219915: myosin heavy chain, fast skeletal muscle-like [K24220]
  119219916: myosin heavy chain, fast skeletal muscle-like [K24220]
  119220598: myosin heavy chain, skeletal muscle, adult-like [K24220]
  119223210: myosin-7B-like isoform X1 [K24220]
  119229545: myosin heavy chain, fast skeletal muscle [K24220]
  119229568: myosin heavy chain, fast skeletal muscle-like [K24220]
  dnai3 (119216766): dynein axonemal intermediate chain 3 [K24722]
  119196203: dynein axonemal intermediate chain 4-like [K24723]
  dnai4 (119204234): dynein axonemal intermediate chain 4 isoform X1 [K24723]
  119209325: kinesin-associated protein 3 [K25388]
  kifap3a (119216898): kinesin-associated protein 3 [K25388]
  119202664: dynein light chain Tctex-type 5-B-like [K25421]
  119215730: unconventional myosin-XIX [K25838]
  kif19 (119212512): kinesin-like protein KIF19 [K26157]
